EMBL GEMs Bacillus patagoniensis DSM 16117: Membrane Lipid Metabolism
Organism: Bacillus patagoniensis DSM 16117
48 reactions and 23 genes.
The model file names no subsystems; reactions are grouped by the subsystem or pathway that their identifiers have in BiGG, VMH, KEGG or MetaCyc, so a group may be only a fragment of its pathway.

1. Acyl-CoA dehydrogenase (butanoyl-CoA), EC 1.3.99.3
   Butanoyl-CoA + Flavin adenine dinucleotide oxidized <-> Crotonoyl-CoA + Flavin adenine dinucleotide reduced  (cytosol)
   Genes: WP_078392509.1

2. 3-hydroxyacyl-CoA dehydratase (3-hydroxybutanoyl-CoA), EC 4.2.1.55
   (S)-3-Hydroxybutanoyl-CoA <-> Crotonoyl-CoA + H2O  (cytosol)
   Genes: WP_078393065.1 or WP_078394005.1

3. Acyl-CoA dehydrogenase (hexanoyl-CoA), EC 1.3.99.3
   Flavin adenine dinucleotide oxidized + Hexanoyl-CoA (n-C6:0CoA) <-> Flavin adenine dinucleotide reduced + Trans-Hex-2-enoyl-CoA  (cytosol)
   Genes: WP_078392509.1

4. 3-hydroxyacyl-CoA dehydratase (3-hydroxyhexanoyl-CoA), EC 4.2.1.74
   (S)-3-Hydroxyhexanoyl-CoA <-> H2O + Trans-Hex-2-enoyl-CoA  (cytosol)
   Genes: WP_078391871.1 or WP_078393065.1 or WP_078394005.1 or WP_078395316.1

5. Acyl-CoA dehydrogenase (octanoyl-CoA), EC 1.3.99.3
   Flavin adenine dinucleotide oxidized + Octanoyl-CoA (n-C8:0CoA) <-> Flavin adenine dinucleotide reduced + Trans-Oct-2-enoyl-CoA  (cytosol)
   Genes: WP_078392509.1

6. 3-hydroxyacyl-CoA dehydratase (3-hydroxyoctanoyl-CoA), EC 4.2.1.74
   (S)-3-Hydroxyoctanoyl-CoA <-> H2O + Trans-Oct-2-enoyl-CoA  (cytosol)
   Genes: WP_078391871.1 or WP_078393065.1 or WP_078394005.1 or WP_078395316.1

7. Acyl-CoA dehydrogenase (dodecanoyl-CoA), EC 1.3.99.3
   Dodecanoyl-CoA (n-C12:0CoA) + Flavin adenine dinucleotide oxidized -> Trans-Dodec-2-enoyl-CoA + Flavin adenine dinucleotide reduced  (cytosol)
   Genes: WP_078392509.1

8. 3-hydroxyacyl-CoA dehydratase (3-hydroxydodecanoyl-CoA), EC 4.2.1.74
   (S)-3-Hydroxydodecanoyl-CoA <-> Trans-Dodec-2-enoyl-CoA + H2O  (cytosol)
   Genes: WP_078393065.1 or WP_078394005.1

9. Acyl-CoA dehydrogenase (tetradecanoyl-CoA), EC 1.3.99.3
   Flavin adenine dinucleotide oxidized + Tetradecanoyl-CoA (n-C14:0CoA) <-> Flavin adenine dinucleotide reduced + Trans-Tetradec-2-enoyl-CoA  (cytosol)
   Genes: WP_078392509.1

10. 3-cis-2-trans-enoyl-CoA isomerase, EC 5.3.3.8
   Tetradecenoyl-CoA (n-C14:1CoA) <-> Trans-Tetradec-2-enoyl-CoA  (cytosol)
   Genes: WP_078393024.1 or WP_078393065.1

11. 3-hydroxyacyl-CoA dehydratase (3-hydroxytetradecanoyl-CoA), EC 4.2.1.74
   (S)-3-Hydroxytetradecanoyl-CoA <-> H2O + Trans-Tetradec-2-enoyl-CoA  (cytosol)
   Genes: WP_078391871.1 or WP_078393065.1 or WP_078394005.1 or WP_078395316.1

12. Acyl-CoA dehydrogenase (hexadecanoyl-CoA), EC 1.3.99.3
   Flavin adenine dinucleotide oxidized + Palmitoyl-CoA (n-C16:0CoA) <-> Flavin adenine dinucleotide reduced + Trans-Hexadec-2-enoyl-CoA  (cytosol)
   Genes: WP_078392509.1

13. 3-cis-2-trans-enoyl-CoA isomerase, EC 5.3.3.8
   Hexadecenoyl-CoA (n-C16:1CoA) <-> Trans-Hexadec-2-enoyl-CoA  (cytosol)
   Genes: WP_078393024.1 or WP_078393065.1

14. 3-hydroxyacyl-CoA dehydratase (3-hydroxyhexadecanoyl-CoA), EC 4.2.1.74
   (S)-3-Hydroxyhexadecanoyl-CoA <-> H2O + Trans-Hexadec-2-enoyl-CoA  (cytosol)
   Genes: WP_078391871.1 or WP_078393065.1 or WP_078394005.1 or WP_078395316.1

15. Acyl-CoA dehydrogenase (octadecanoyl-CoA)
   Flavin adenine dinucleotide oxidized + Stearoyl-CoA (n-C18:0CoA) <-> Flavin adenine dinucleotide reduced + Trans-Octadec-2-enoyl-CoA  (cytosol)
   Genes: WP_078392509.1

16. 3-cis-2-trans-enoyl-CoA isomerase, EC 5.3.3.8
   Octadecenoyl-CoA (n-C18:1CoA) <-> Trans-Octadec-2-enoyl-CoA  (cytosol)
   Genes: WP_078393024.1 or WP_078393065.1

17. 3-hydroxyacyl-CoA dehydratase (3-hydroxyoctadecanoyl-CoA), EC 4.2.1.134
   (S)-3-Hydroxyoctadecanoyl-CoA <-> H2O + Trans-Octadec-2-enoyl-CoA  (cytosol)
   Genes: WP_078393065.1

18. Acetyl-CoA C-acetyltransferase, EC 2.3.1.9
   2 Acetyl-CoA <-> Acetoacetyl-CoA + Coenzyme A  (cytosol)
   Genes: WP_078392510.1 or WP_078392877.1 or WP_078394399.1 or WP_078395597.1

19. 3-hydroxyacyl-CoA dehydrogenase (acetoacetyl-CoA), EC 1.1.1.35
   Acetoacetyl-CoA + H+ + Nicotinamide adenine dinucleotide - reduced <-> (S)-3-Hydroxybutanoyl-CoA + Nicotinamide adenine dinucleotide  (cytosol)
   Genes: WP_078394008.1

20. 3-hydroxyacyl-CoA dehydrogenase (acetoacetyl-CoA), EC 1.1.1.35
   (S)-3-Hydroxybutanoyl-CoA + Nicotinamide adenine dinucleotide -> Acetoacetyl-CoA + H+ + Nicotinamide adenine dinucleotide - reduced  (cytosol)
   Genes: WP_078393024.1

21. Acetyl-CoA C-acyltransferase (butanoyl-CoA) (r), EC 2.3.1.9
   Acetyl-CoA + Butanoyl-CoA <-> 3-Oxohexanoyl-CoA + Coenzyme A  (cytosol)
   Genes: WP_078392163.1 or WP_078394399.1

22. 3-hydroxyacyl-CoA dehydrogenase (3-oxohexanoyl-CoA), EC 1.1.1.35
   3-Oxohexanoyl-CoA + H+ + Nicotinamide adenine dinucleotide - reduced <-> (S)-3-Hydroxyhexanoyl-CoA + Nicotinamide adenine dinucleotide  (cytosol)
   Genes: WP_078392164.1 or WP_078394008.1

23. 3-hydroxyacyl-CoA dehydrogenase (3-oxohexanoyl-CoA), EC 1.1.1.35
   (S)-3-Hydroxyhexanoyl-CoA + Nicotinamide adenine dinucleotide -> 3-Oxohexanoyl-CoA + H+ + Nicotinamide adenine dinucleotide - reduced  (cytosol)
   Genes: WP_078393024.1

24. Acetyl-CoA C-acyltransferase (hexanoyl-CoA) (r), EC 2.3.1.9
   Acetyl-CoA + Hexanoyl-CoA (n-C6:0CoA) <-> 3-Oxooctanoyl-CoA + Coenzyme A  (cytosol)
   Genes: WP_078392163.1 or WP_078394399.1

25. 3-hydroxyacyl-CoA dehydrogenase (3-oxooctanoyl-CoA), EC 1.1.1.35
   3-Oxooctanoyl-CoA + H+ + Nicotinamide adenine dinucleotide - reduced <-> (S)-3-Hydroxyoctanoyl-CoA + Nicotinamide adenine dinucleotide  (cytosol)
   Genes: WP_078392164.1 or WP_078394008.1

26. 3-hydroxyacyl-CoA dehydrogenase (3-oxooctanoyl-CoA), EC 1.1.1.35
   (S)-3-Hydroxyoctanoyl-CoA + Nicotinamide adenine dinucleotide -> 3-Oxooctanoyl-CoA + H+ + Nicotinamide adenine dinucleotide - reduced  (cytosol)
   Genes: WP_078393024.1

27. Acetyl-CoA C-acyltransferase (octanoyl-CoA) (r), EC 2.3.1.9
   Acetyl-CoA + Octanoyl-CoA (n-C8:0CoA) <-> 3-Oxodecanoyl-CoA + Coenzyme A  (cytosol)
   Genes: WP_078392163.1 or WP_078394399.1

28. 3-hydroxyacyl-CoA dehydrogenase (3-oxodecanoyl-CoA), EC 1.1.1.35
   3-Oxodecanoyl-CoA + H+ + Nicotinamide adenine dinucleotide - reduced <-> (S)-3-Hydroxydecanoyl-CoA + Nicotinamide adenine dinucleotide  (cytosol)
   Genes: WP_078392164.1 or WP_078394008.1

29. 3-hydroxyacyl-CoA dehydratase (3-hydroxydecanoyl-CoA), EC 4.2.1.74
   (S)-3-Hydroxydecanoyl-CoA <-> Trans-Dec-2-enoyl-CoA + H2O  (cytosol)
   Genes: WP_078391871.1 or WP_078393065.1 or WP_078394005.1 or WP_078395316.1

30. Acyl-CoA dehydrogenase (decanoyl-CoA), EC 1.3.99.3
   Decanoyl-CoA (n-C10:0CoA) + Flavin adenine dinucleotide oxidized <-> Trans-Dec-2-enoyl-CoA + Flavin adenine dinucleotide reduced  (cytosol)
   Genes: WP_078392509.1

31. 3-hydroxyacyl-CoA dehydrogenase (3-oxodecanoyl-CoA), EC 1.1.1.35
   (S)-3-Hydroxydecanoyl-CoA + Nicotinamide adenine dinucleotide -> 3-Oxodecanoyl-CoA + H+ + Nicotinamide adenine dinucleotide - reduced  (cytosol)
   Genes: WP_078393024.1

32. Acetyl-CoA C-acyltransferase (decanoyl-CoA) (r), EC 2.3.1.9
   3-Oxododecanoyl-CoA + Coenzyme A -> Acetyl-CoA + Decanoyl-CoA (n-C10:0CoA)  (cytosol)
   Genes: WP_078394399.1

33. Acetyl-CoA C-acyltransferase (dodecanoyl-CoA) (r), EC 2.3.1.9
   Acetyl-CoA + Dodecanoyl-CoA (n-C12:0CoA) <-> 3-Oxotetradecanoyl-CoA + Coenzyme A  (cytosol)
   Genes: WP_078394399.1

34. 3-hydroxyacyl-CoA dehydrogenase (3-oxotetradecanoyl-CoA), EC 1.1.1.35
   3-Oxotetradecanoyl-CoA + H+ + Nicotinamide adenine dinucleotide - reduced <-> (S)-3-Hydroxytetradecanoyl-CoA + Nicotinamide adenine dinucleotide  (cytosol)
   Genes: WP_078392164.1 or WP_078394008.1

35. 3-hydroxyacyl-CoA dehydrogenase (3-oxotetradecanoyl-CoA), EC 1.1.1.35
   (S)-3-Hydroxytetradecanoyl-CoA + Nicotinamide adenine dinucleotide -> 3-Oxotetradecanoyl-CoA + H+ + Nicotinamide adenine dinucleotide - reduced  (cytosol)
   Genes: WP_078393024.1

36. Acetyl-CoA C-acyltransferase (tetradecanoyl-CoA) (r), EC 2.3.1.9
   Acetyl-CoA + Tetradecanoyl-CoA (n-C14:0CoA) <-> 3-Oxohexadecanoyl-CoA + Coenzyme A  (cytosol)
   Genes: WP_078392163.1 or WP_078394399.1

37. 3-hydroxyacyl-CoA dehydrogenase (3-oxohexadecanoyl-CoA), EC 1.1.1.35
   3-Oxohexadecanoyl-CoA + H+ + Nicotinamide adenine dinucleotide - reduced <-> (S)-3-Hydroxyhexadecanoyl-CoA + Nicotinamide adenine dinucleotide  (cytosol)
   Genes: WP_078392164.1 or WP_078394008.1

38. 3-hydroxyacyl-CoA dehydrogenase (3-oxohexadecanoyl-CoA), EC 1.1.1.35
   (S)-3-Hydroxyhexadecanoyl-CoA + Nicotinamide adenine dinucleotide -> 3-Oxohexadecanoyl-CoA + H+ + Nicotinamide adenine dinucleotide - reduced  (cytosol)
   Genes: WP_078393024.1

39. Acetyl-CoA carboxylase, EC 6.4.1.2
   Acetyl-CoA + ATP + Bicarbonate -> ADP + H+ + Malonyl-CoA + Phosphate  (cytosol)
   Genes: WP_078391138.1 and WP_078391685.1 and WP_078391686.1 and WP_078391925.1 and WP_078391926.1

40. Malonyl-CoA-ACP transacylase, EC 2.3.1.86
   Acyl carrier protein + Malonyl-CoA <-> Coenzyme A + Malonyl-[acyl-carrier protein]  (cytosol)

41. Beta-ketoacyl-ACP synthase, EC 2.3.1.86
   Acetyl-ACP + H+ + Malonyl-[acyl-carrier protein] -> Acyl carrier protein + Acetoacetyl-ACP + CO2  (cytosol)
   Genes: WP_078392775.1 or WP_078393223.1 or WP_078394189.1

42. Acetyl-CoA ACP transacylase, EC 2.3.1.86
   Acyl carrier protein + Acetyl-CoA <-> Acetyl-ACP + Coenzyme A  (cytosol)
   Genes: WP_078392760.1 or WP_078393223.1 or WP_078394189.1 or (WP_078391531.1 and WP_078392760.1)

43. Beta-ketoacyl-ACP synthase (2), EC 2.3.1.180
   Acetyl-CoA + H+ + Malonyl-[acyl-carrier protein] -> Acetoacetyl-ACP + CO2 + Coenzyme A  (cytosol)
   Genes: WP_078392760.1 or WP_078393223.1 or WP_078394189.1

44. Malonyl-ACP decarboxylase, EC 4.1.1.87
   H+ + Malonyl-[acyl-carrier protein] -> Acetyl-ACP + CO2  (cytosol)
   Genes: WP_078393223.1 or WP_078394189.1

45. 3-hydroxyacyl-CoA dehydrogenase (3-oxododecanoyl-CoA), EC 1.1.1.35
   3-Oxododecanoyl-CoA + H+ + Nicotinamide adenine dinucleotide - reduced <-> (S)-3-Hydroxydodecanoyl-CoA + Nicotinamide adenine dinucleotide  (cytosol)
   Genes: WP_078392164.1 or WP_078394008.1

46. 3-hydroxyacyl-CoA dehydrogenase (3-oxododecanoyl-CoA), EC 1.1.1.35
   (S)-3-Hydroxydodecanoyl-CoA + Nicotinamide adenine dinucleotide -> 3-Oxododecanoyl-CoA + H+ + Nicotinamide adenine dinucleotide - reduced  (cytosol)
   Genes: WP_078393024.1

47. 3-hydroxyacyl-CoA dehydrogenase (3-oxooctadecanoyl-CoA), peroxisomal, EC 1.1.1.35
   3-Oxooctadecanoyl-CoA + H+ + Nicotinamide adenine dinucleotide - reduced <-> (S)-3-Hydroxyoctadecanoyl-CoA + Nicotinamide adenine dinucleotide  (cytosol)
   Genes: WP_078394008.1

48. 3-hydroxyacyl-CoA dehydrogenase (3-oxooctadecanoyl-CoA), EC 1.1.1.35
   (S)-3-Hydroxyoctadecanoyl-CoA + Nicotinamide adenine dinucleotide -> 3-Oxooctadecanoyl-CoA + H+ + Nicotinamide adenine dinucleotide - reduced  (cytosol)
   Genes: WP_078393024.1